One subsystem of Path2Models BMID000000140283, a genome-scale metabolic model of Listeria ivanovii (strain ATCC BAA-678 / PAM 55): 11 reactions and 10 genes.
The model assigns no subsystems; reactions are grouped by the KEGG pathway of their KEGG reaction, so a group may be only a fragment of its pathway. Arrows are two-way because the pipeline did not curate directions.

- H2O + cis-aconitate(3-) ⇌ isocitrate(3-) in the intracellular. isocitrate hydro-lyase (cis-aconitate-forming) (EC 4.2.1.3), encoded by LIV_1607.
- H2O + cis-aconitate(3-) ⇌ citrate in the intracellular. citrate hydro-lyase (cis-aconitate-forming) (EC 4.2.1.3, 4.2.1.4), encoded by LIV_1607.
- H2O + acetyl-CoA(4-) + oxaloacetate ⇌ H(+) + CoA + citrate in the intracellular. acetyl-CoA:oxaloacetate C-acetyltransferase (thioester-hydrolysing) (EC 2.3.3.1, 2.3.3.3, 4.1.3.7), encoded by LIV_1523.
- CoA + acetoacetyl-CoA(4-) ⇌ 2 acetyl-CoA(4-) in the intracellular. Acetyl-CoA:acetyl-CoA C-acetyltransferase (EC 2.3.1.16, 2.3.1.9), encoded by LIV_1373.
- H(+) + L-glutamine zwitterion + ADP + phosphate ⇌ NH4(+) + ATP + L-glutamate in the intracellular. L-Glutamate:ammonia ligase (ADP-forming) (EC 6.3.1.2), encoded by LIV_1250.
- glycine + (6S)-5,6,7,8-tetrahydrofolate + NAD(+) ⇌ NADH(2-) + CO(2) + NH4(+) + (6R)-5,10-methylenetetrahydrofolate in the intracellular. glycine synthase (EC 1.4.4.2, 1.8.1.4, 2.1.2.10), encoded by LIV_2331 or LIV_1299.
- formate + NAD(+) ⇌ NADH(2-) + CO(2) in the intracellular. Formate:NAD+ oxidoreductase (EC 1.2.1.2), encoded by LIV_2496.
- (6R)-5,10-methylenetetrahydrofolate + H2O + glycine ⇌ L-serine + (6S)-5,6,7,8-tetrahydrofolate in the intracellular. 5,10-Methylenetetrahydrofolate:glycine hydroxymethyltransferase (EC 2.1.2.1), encoded by LIV_2449 or LIV_1299.
- L-serine + glyoxylate ⇌ glycine + 3-hydroxypyruvate in the intracellular. L-Serine:glyoxylate aminotransferase (EC 2.6.1.45), encoded by LIV_2449.
- H(+) + 3-phospho-D-glycerate + ADP ⇌ D-glycerate + ATP in the intracellular. ATP:(R)-glycerate 3-phosphotransferase (EC 2.7.1.31), encoded by LIV_2765.
- 2 H2O + dioxygen ⇌ 2 hydrogen peroxide in the intracellular. hydrogen-peroxide:hydrogen-peroxide oxidoreductase (EC 1.11.1.21, 1.11.1.6), encoded by LIV_2729.

Subsystem: Glyoxylate and dicarboxylate metabolism